Organism: Brassica napus
Source: MapMan bin assignment (PLAZA 5.0)

Genes assigned to this bin (2):
- A03p21010
- C03p24750

MapMan bin: Vesicle trafficking > post-Golgi trafficking > vesicle tethering > HOPS/CORVET tethering complexes > component VPS16/VCL1
Identifier: 22.3.4.9.2
Parent bin: Vesicle trafficking > post-Golgi trafficking > vesicle tethering > HOPS/CORVET tethering complexes
